Propanoate degradation in Povalibacter uvarum

Class: Organic acid metabolism. Proteins placed by automatic annotation (unreviewed entries).

Member: methylisocitrate lyase (EC 4.1.3.30). Genes: prpB (HNQ60_002795, A0A841HMT0)
  (2S,3R)-3-hydroxybutane-1,2,3-tricarboxylate = pyruvate + succinate [RHEA:16809]
Member: 2-methylcitrate dehydratase (EC 4.2.1.79). Genes: HNQ60_001169 (A0A841HHZ9)
  (2S,3S)-2-methylcitrate = 2-methyl-cis-aconitate + H2O [RHEA:17725]
